EMBL GEMs Actinokineospora enzanensis DSM 44649: Lipopolysaccharide Biosynthesis / Recycling
Organism: Actinokineospora enzanensis DSM 44649
4 reactions.
The model file names no subsystems; reactions are grouped by the subsystem or pathway that their identifiers have in BiGG, VMH, KEGG or MetaCyc, so a group may be only a fragment of its pathway.

- Undecaprenyl phosphate + UDPgalactose => UMP + Undecaprenyl-diphosphate-galactose in the cytosol. Galactosyltransferase LPS O antigen biosynthesis, no gene assigned.
- DTDP-L-rhamnose + Undecaprenyl-diphosphate-galactose => DTDP + H+ + Undecaprenyl-diphosphate-galactose-rhamnose in the cytosol. Rhamnosyl transferase LPS O antigen biosynthesis, no gene assigned.
- GDP-D-mannose + Undecaprenyl-diphosphate-galactose-rhamnose => GDP + H+ + Undecaprenyl-diphosphate-galactose-rhamnose-mannose in the cytosol. Mannosyl transferase LPS O antigen biosynthesis, no gene assigned.
- Undecaprenyl-diphosphate-galactose-rhamnose-mannose + CDP-abequose => CDP + H+ + Undecaprenyl diphosphate galactose-rhamnose-mannose-abequose in the cytosol. Abequosyl transferase LPS O antigen biosynthesis, no gene assigned.